# Lipid metabolism > fatty acid biosynthesis > acetyl-CoA generation > plastidial pyruvate dehydrogenase complex > E1 pyruvate dehydrogenase subcomplex

Organism: Secale cereale
Source: MapMan bin assignment (PLAZA 5.0)

Lipid metabolism > fatty acid biosynthesis > acetyl-CoA generation > plastidial pyruvate dehydrogenase complex > E1 pyruvate dehydrogenase subcomplex > subunit alpha (2):
GWHGASIY010563, GWHGASIY042041

Lipid metabolism > fatty acid biosynthesis > acetyl-CoA generation > plastidial pyruvate dehydrogenase complex > E1 pyruvate dehydrogenase subcomplex > subunit beta (3):
GWHGASIY024276 GWHGASIY024279 GWHGASIY028097

Identifier: 5.1.2.2.1
Parent bin: Lipid metabolism > fatty acid biosynthesis > acetyl-CoA generation > plastidial pyruvate dehydrogenase complex
Child terms with annotated genes: Lipid metabolism > fatty acid biosynthesis > acetyl-CoA generation > plastidial pyruvate dehydrogenase complex > E1 pyruvate dehydrogenase subcomplex > subunit alpha (2); Lipid metabolism > fatty acid biosynthesis > acetyl-CoA generation > plastidial pyruvate dehydrogenase complex > E1 pyruvate dehydrogenase subcomplex > subunit beta (3)
